# miR-181-5p (seed ACAUUCA)

Organism: Monodelphis domestica
Source: TargetScanHuman 8.0
Method: default predictions from seed matches in 3' UTRs; a lower score predicts stronger repression; sites lie in this species' sequence aligned to the human 3' UTR, and genes are matched by the human symbol

Members: mdo-miR-181a-5p AACAUUCAACGCUGUCGGUGAGU; mdo-miR-181b-5p AACAUUCAUUGCUGUCGGUGGGU

Cumulative weighted context++ score -0.4 or lower (54):
- ADAMTS5 (ADAM metallopeptidase with thrombospondin type 1 motif 5)
- ARF6 (ARF GTPase 6)
- BAG4 (BAG cochaperone 4)
- BLOC1S6 (biogenesis of lysosomal organelles complex 1 subunit 6)
- CCL8
- CDON (cell adhesion associated, oncogene regulated)
- CLVS1 (clavesin 1)
- CREBRF (CREB3 regulatory factor)
- CTD-2140B24.4
- CTD-2228K2.5
- DLGAP2 (DLG associated protein 2)
- DNAJA4 (DnaJ heat shock protein family (Hsp40) member A4)
- E2F5 (E2F transcription factor 5)
- FBXO34 (F-box protein 34)
- FHDC1 (FH2 domain containing 1)
- FIGN (fidgetin, microtubule severing factor)
- GABRA1 (gamma-aminobutyric acid type A receptor subunit alpha1)
- GREB1L (GREB1 like retinoic acid receptor coactivator)
- GSKIP (GSK3B interacting protein)
- HMBS (hydroxymethylbilane synthase)
- HOXA11 (homeobox A11)
- IK (IK cytokine)
- IL1A (interleukin 1 alpha)
- KLF6 (KLF transcription factor 6)
- LIN28A (lin-28 RNA binding posttranscriptional regulator A)
- LOC100023060 (KRAB domain-containing protein 4)
- LOC100618250 (uncharacterized LOC100618250)
- OTOGL (otogelin like)
- PRIMA1 (proline rich membrane anchor 1)
- PRKCD (protein kinase C delta)
- PROX1 (prospero homeobox 1)
- QKI (QKI, KH domain containing RNA binding)
- RBBP7 (RB binding protein 7, chromatin remodeling factor)
- SOWAHC (sosondowah ankyrin repeat domain family member C)
- TNFRSF11B (TNF receptor superfamily member 11b)
- ZFAND6 (zinc finger AN1-type containing 6)
- ZFP36L1 (ZFP36 like 1 zinc finger CCCH-type)
- ZFP69B
- ZNF181
- ZNF23
- ZNF268 (zinc finger protein 268)
- ZNF286B
- ZNF300
- ZNF302
- ZNF33B
- ZNF487
- ZNF514
- ZNF655
- ZNF772
- ZNF780A
- ZNF780B
- ZNF781
- ZNF791
- ZSCAN12

Score from -0.4 to -0.2 (210):
SSX2IP, KLHL2, KANK1, TARDBP, PTPRR, SIPA1L2, ZNF613, C2CD5, CDS1, SPAG9, EPC2, ZIC2, ATP11A, ATP2B2, HLF, DMXL2, PKNOX2, PBX3, ARID2, AFTPH, YY1, CUL4A, UGCG, ATP1B1, MAP3K3,
GPD2, PARM1, KRAS, CDYL, ZMYND11, ST8SIA3, PITX2, TMED8, PTGR3, CBLB, OSBPL3, AKT3, TMEM178B, SIX2, RORA, LPGAT1, SERTAD4, ZKSCAN5, NOVA1, LOC100020618, MIER3, LOC100011605, NAALADL2, SIN3B, FAM135A,
ADAM11, ITSN1, FAM3C, ZNF426, RORB, MCUR1, NRXN1, HECA, PLCL2, IQGAP2, CHP1, HOXA1, ATP8B1, LRBA, TENT4B, RSPO2, ZNF536, SERTAD2, NIPAL4, NMNAT3, SCHIP1, NAB1, SLC35F3, STX16, AC012215.1,
ADGRB3, SOWAHA, FAM222B, SH2B3, BTBD3, TBC1D4, NKAIN2, NPEPPS, SLITRK1, PRRG1, ADO, MTPN, SIX4, TUSC3, MTMR9, NUS1, GHR, PHIP, CTDSPL, NR6A1, CAMSAP2, SNAI2, MBOAT2, ETS1, BRD1,
LPPR4, FOXP1, SLC35E1, TMCC1, SPIRE1, LEMD3, PIK3R3, GNAO1, MARK1, NR4A3, AKIRIN1, AHNAK, IGSF11, RPS6KA6, USP15, GPD1L, TCF7L2, BEND3, PHACTR4, TBL1Y, RAB8B, PAX9, MED26, DEK, SF1,
CCNJ, PLEK, LIN28B, TNPO1, SS18L1, FBXO33, TRPC1, SNN, RUFY3, AGFG1, USP42, SLC10A7, ZNF800, ZDHHC7, GCC2, LIF, KLF15, USP9Y, MNX1, CALM1, GLO1, AP1AR, BCL2L11, PNISR, GPSM1,
MAMDC2, RBM25, FHIP1B, VSX1, RAN, ZDHHC3, PLPBP, ST8SIA4, LMO3, TMEM94, ZCCHC14, LPCAT1, SPRY4, TXNDC5, HEPHL1, SCD, BIRC6, PAWR, BCL6, NCALD, CLASP1, CTBP1, TDRP, HEXIM1, SLC5A7,
PROX2, UBE2W, TMEM64, RLF, PPARA, PI4K2B, PITPNB, EIF4A2, SIM1, RIN2, BHLHE40, HS6ST1, ATMIN, PAX5, PDPK1, ERG, SLC9A8, DDX3Y, WNK1, ACSL6, WDR82, MTX3, UBN2, MAP3K10, ITGB8,
ZFP36L2, TBC1D14, GPC5, CPEB4, MARCHF11, SELENOI, ARL5A, SEC24C, KMT2E, CBX7

Score weaker than -0.2, or not scored (608):
AAK1, ABI1, ACVR2A, ACVR2B, ADAMTS18, ADAMTSL1, ADARB2, ADCY9, AFAP1, AFG3L2, AGO4, AL021546.6, ALDH1A3, ANK1, ANKFY1, ANKRD44, ANKRD50, ANP32A, AP1G1, APBA1, APLP2, ARFGEF3, ARL1, ARL3, ARNT2,
ARRDC3, ARSJ, ASXL2, ASXL3, ATG7, ATP11C, ATP2A2, ATP2B1, ATP8A1, ATP8B2, ATRNL1, ATXN1, ATXN7, B3GNT4, BACH2, BAZ2B, BCL2, BCL9, BCLAF1, BHLHE41, BMF, BMP3, BNC2, BRWD1, BTG1,
BTG2, C6orf62, C6orf89, CACNA2D2, CALR, CAMK2D, CAMK2G, CAMSAP1, CARM1, CBFA2T3, CCN1, CCN3, CCNK, CCNT1, CD47, CDC27, CDC42BPA, CDC50A, CDC73, CDK17, CDK8, CDX2, CECR2, CEP350, CEP85L,
CFL2, CGRRF1, CHD1, CHD7, CHD9, CHST1, CLIP1, CLUH, CNKSR2, CNKSR3, CNOT1, CNOT2, CNR1, CNTNAP2, COL5A1, COPS3, CPNE2, CPSF6, CPT1A, CREB1, CREBZF, CRIM1, CRYBG3, CSNK1A1, CSNK1G1,
CSTF3, CTIF, CUL3, CUL5, CXXC5, CYB5B, CYP26B1, DCBLD2, DCLK1, DDIT4, DDX3X, DERL1, DIP2B, DIP2C, DIXDC1, DLG2, DMTN, DNAJB1, DNAJB5, DNAJC13, DOCK4, DPP6, DPYSL2, DUSP10, DUSP5,
DYRK2, E2F7, EGR1, EGR3, EIF2S2, EIF4E3, ELAVL2, ELAVL4, ELN, ELP4, EML1, EMX2, EN2, ENAH, ENOX2, EPB41L3, EPC1, EPHA4, EPHA7, EPN2, ERF, ESM1, ESR1, ETNK1, ETV6,
EVI5, EVX2, FAM13B, FAM171A1, FAM73B, FAT3, FBXO11, FGD4, FKBP1A, FLJ00104, FMNL2, FMR1, FNDC3A, FNIP2, FOS, FOXK1, FOXP2, FRS2, FRYL, G3BP2, GAD2, GATA6, GATC, GFPT1, GIGYF1,
GNA13, GPBP1, GPR137C, GRB10, GRIA2, GRID1, GRIK2, GRM1, GRM5, GRM7, GSE1, HAND2, HAPLN1, HCN1, HDAC9, HEY2, HGF, HIC2, HIPK1, HIPK3, HMGB2, HNRNPK, HOMER1, HOXB5, HS2ST1,
HSP90B1, IGDCC3, IGF2BP2, IL1RAPL1, ILF3, ING5, INHBA, INO80, INO80D, IPMK, IPO5, IQCJ-SCHIP1, IQSEC2, IRS2, ITGA3, ITGA6, JADE2, JAK2, JARID2, JAZF1, JCAD, KAT2B, KATNBL1, KCMF1, KCNA4,
KCNC2, KCNH1, KCNN3, KCNQ5, KDM5A, KIAA1239, KIF1B, KIF3A, KIF3B, KITLG, KLF3, KLF7, KLHL14, KLHL15, KLHL24, KLHL5, KMT2A, KMT2C, KPNA1, KPNA4, KPNB1, KRT222, KSR1, LAMC1, LCLAT1,
LCOR, LGALSL, LGI2, LHX9, LIMS1, LMO1, LMTK2, LNX2, LOC100010565, LOC100013355, LOC100015343, LOC100018629, LOC100019644, LOC100020287, LOC100024446, LOC100026660, LOC100026963, LOC100029343, LOC100619412, LONRF2, LOX, LRIG2, LRP12, LRP4, LRRC8D,
LRRN1, LUZP1, MAB21L2, MAEA, MAN2A1, MAP1A, MAP1B, MAP3K2, MAP4K4, MAPK1, MAPK8, MAPRE2, MAPT, MARCKS, MB21D2, MBNL1, MBNL2, MCC, MCL1, MECP2, MED12L, MEF2A, MEGF9, MELK, MEX3A,
MFAP3L, MFSD6, MGA, MIDEAS, MINAR1, MINK1, MITF, MLLT3, MSANTD3, MSANTD3-TMEFF1, MSL2, MTF1, MTF2, MTMR10, MTMR12, MYBL1, MYCBP2, MYLK, MYO1E, NAA20, NACC2, NBEA, NCOA2, NDRG2, NEK7,
NEXMIF, NFATC2, NFIB, NIPBL, NKX3-2, NLK, NME1, NMT1, NMT2, NOG, NOL4, NPTN, NR1D2, NREP, NRP1, NSUN3, NUCKS1, OLFM3, ONECUT2, OSBPL8, OTUD4, PAFAH1B1, PAK6, PAK7, PALM2AKAP2,
PALS1, PAM, PAN3, PANK1, PANK4, PAPOLG, PBX1, PCDHA1, PCDHA10, PCDHA11, PCDHA12, PCDHA13, PCDHA3, PCDHA6, PCDHA7, PCDHA8, PCDHA9, PCDHAC1, PCNP, PCSK1, PDCD4, PDE10A, PDGFA, PDGFRA, PDIK1L,
PDXDC1, PEAK1, PEX5L, PHACTR2, PHF2, PHLDA1, PHOX2B, PIAS1, PICALM, PIP4K2B, PKDCC, PKHD1, PKN2, PLAG1, PLEKHA3, PLEKHG3, PLXDC2, PLXNC1, POLA1, POU2F1, PPFIA1, PPIP5K2, PPP1R11, PPP1R12B, PPP2R5E,
PPP3R1, PPP4R2, PPP6C, PRDM1, PRDM16, PRICKLE2, PRKCE, PRLR, PROSER1, PTBP2, PTBP3, PTPN4, PTPN9, PTPRN2, PUM1, QSER1, RAB27B, RAB6B, RAD21, RAD23B, RALBP1, RALGAPA2, RALGAPB, RANBP3, RAP1A,
RAP1B, RAPGEF2, RBM26, RBM27, RBM47, RCOR1, RFX3, RGPD4, RGPD5, RGPD6, RGPD8, RIMKLB, RNF145, RNF146, RNF150, RNF152, RNF217, RNF38, ROBO2, ROCK2, RP11-113D6.10, RPS6KA3, RPS6KB1, RPTOR, RUNX1,
RYR3, S1PR1, SACM1L, SALL3, SALL4, SAMD12, SAMD4A, SAP30L, SBNO1, SDC2, SEL1L, SEMA3C, SEMA4C, SEMA4G, SENP1, SERBP1, SESN3, SHH, SHISAL1, SHOC2, SIK3, SIPA1L1, SLAIN2, SLC12A5, SLC22A23,
SLC25A25, SLC25A36, SLC25A37, SLC26A9, SLC30A1, SLC35F1, SLC38A2, SLC8A1, SLITRK3, SLITRK4, SLMAP, SMAD2, SMAD7, SMAP1, SMG7, SMNDC1, SNTB1, SOCS2, SOCS3, SOCS4, SOGA2, SOS1, SOX5, SOX6, SPTY2D1,
SRGAP1, SRPK2, SRSF5, STAU1, STIM2, STOX2, STRN, STXBP5, STXBP6, SYNE1, TAB3, TADA2B, TAF4, TAFA2, TANC2, TAOK1, TBC1D15, TBC1D2B, TBC1D9, TBL1X, TBL1XR1, TBPL1, TCERG1, TEAD1, TFAP2C,
TGFBR1, THBS4, THRA, TIAL1, TIMP3, TLK1, TLL1, TM9SF3, TM9SF4, TMEFF1, TMEM127, TMEM131, TMEM132B, TMEM132D, TMEM151B, TMEM242, TNFAIP1, TNIK, TNRC6B, TNS1, TNS3, TOX, TRIM2, TRIM71, TRPM3,
TRPM7, TSC22D2, TTBK1, TTC39B, TTLL7, TXNDC15, UBE2H, UBE2QL1, UBE3C, UBR2, UNC5D, UNC80, UNKL, USP12, USP24, USP6NL, USP8, USP9X, VCAN, VCL, VGLL4, VKORC1L1, WASL, WDFY2, WDFY3,
WDR7, WNT9A, WSCD2, WWC1, XKR4, XPO7, XRN1, XYLT1, YAP1, YLPM1, YOD1, YTHDC1, YTHDF2, YTHDF3, YWHAB, YWHAG, YWHAZ, YY2, ZBTB34, ZBTB4, ZBTB7A, ZEB1, ZEB2, ZFAND5, ZFHX3,
ZFHX4, ZFX, ZNF236, ZNF292, ZNF618, ZNF652, ZNF654, ZNF704
